# Protein biosynthesis > translation elongation > diphthamide-modification of eEF2 > DPH1 diphthamide synthesis protein

Organism: Ostreococcus lucimarinus
Source: MapMan bin assignment (Mercator4 X4, Ensembl Plants 39)

Genes assigned to this bin (1):
- OSTLU_43090 (hypothetical protein)

Identifier: 17.4.4.1
Parent bin: Protein biosynthesis > translation elongation > diphthamide-modification of eEF2
